# Billgrantia sulfidoxydans MCCC 1A11059

Carbohydrate-active enzymes of this genome, by CAZy family (locus or protein name [GenBank protein]).
Taxonomy ID: 2733484
Lineage: cellular organisms; Bacteria; Pseudomonadati; Pseudomonadota; Gammaproteobacteria; Oceanospirillales; Halomonadaceae; Billgrantia
Glycoside Hydrolases (GH) in 20 proteins; GlycosylTransferases (GT) in 33 proteins; Polysaccharide Lyases (PL) in 4 proteins; Carbohydrate Esterases (CE) in 2 proteins; Carbohydrate-Binding Modules (CBM) in 11 proteins

GH3
  HNO51_09560 (NagZ) [QTP54903.1]
GH13
  HNO51_15830 [QTP56025.1]
  HNO51_15715 (TreS) [QTP56005.1]
  HNO51_15710 [QTP56004.1]
  HNO51_17340 [QTP56290.1]
  HNO51_15695 (TreY) [QTP56001.1]
GH23
  HNO51_14430 [QTP55773.1]
  HNO51_04150 (MltF) [QTP53948.1]
  HNO51_07950 [QTP57025.1]
GH23+CBM50
  HNO51_10400 [QTP55053.1]
GH43+CBM91
  HNO51_05855 [QTP54251.1]
GH73
  HNO51_12325 (FlgJ) [QTP55401.1]
GH77
  HNO51_15690 (MalQ) [QTP56000.1]
GH103
  HNO51_12875 (MltB) [QTP55499.1]
  HNO51_04760 [QTP54049.1]
GHnc
  HNO51_07660 (MltG) [QTP54568.1]
  HNO51_12870 [QTP57108.1]
GT2
  HNO51_11480 [QTP55251.1]
  HNO51_00795 [QTP53342.1]
  HNO51_12720 [QTP55470.1]
  HNO51_00055 [QTP53204.1]
  HNO51_00790 [QTP53341.1]
  HNO51_14515 [QTP55790.1]
GT4
  HNO51_11425 [QTP55242.1]
  HNO51_11440 [QTP55244.1]
  HNO51_00065 [QTP56916.1]
  HNO51_17790 [QTP56372.1]
  HNO51_11445 [QTP55245.1]
  HNO51_11410 [QTP55239.1]
  HNO51_10990 [QTP55164.1]
  HNO51_00815 [QTP53346.1]
  HNO51_10995 [QTP55165.1]
GT4+GT4
  HNO51_11485 [QTP55252.1]
GT5
  HNO51_15680 (GlgA) [QTP55998.1]
GT9
  HNO51_00060 [QTP53205.1]
  HNO51_05295 [QTP54149.1]
  HNO51_00075 [QTP53207.1]
  HNO51_00045 (WaaF) [QTP53202.1]
GT19
  HNO51_02565 (LpxB) [QTP53659.1]
GT28
  HNO51_13090 (MurG) [QTP55536.1]
GT30
  HNO51_00085 [QTP53209.1]
GT32
  HNO51_11405 [QTP55238.1]
GT41
  HNO51_12205 [QTP55379.1]
GT51
  HNO51_16985 [QTP56231.1]
  HNO51_04960 (MtgA) [QTP54086.1]
  HNO51_02720 [QTP53689.1]
GT119
  HNO51_13095 (FtsW) [QTP55537.1]
  HNO51_12880 (RodA) [QTP55500.1]
GT121
  HNO51_11430 (fragment) [QTP57083.1]
  HNO51_10960 [QTP55159.1]
PL5
  HNO51_14545 [QTP55795.1]
  HNO51_14530 [QTP55792.1]
PL14
  HNO51_14540 [QTP55794.1]
  HNO51_14525 [QTP57131.1]
CE4
  HNO51_16235 (PuuE) [QTP56097.1]
CE11
  HNO51_13060 [QTP55531.1]
CBM2+CBM2+CBM2+CBM2
  HNO51_05455 [QTP54178.1]
CBM48+GH13
  HNO51_15720 (GlgB) [QTP56006.1]
  HNO51_15685 (TreZ) [QTP55999.1]
  HNO51_15705 (GlgX) [QTP56003.1]
CBM50
  HNO51_17725 [QTP56360.1]
  HNO51_15445 [QTP55955.1]
  HNO51_03975 [QTP53916.1]
  HNO51_14590 [QTP57132.1]
CBM50+CBM50
  HNO51_10950 [QTP55157.1]